# Cell division > cytokinesis > cell-plate formation > phragmoplastin (DRP1)

Organism: Lotus japonicus
Source: MapMan bin assignment (MapMan store resource 543)

Genes assigned to this bin (8):
lotjagi1g1v0597700, lotjagi1g1v0720000_lc, lotjagi2g1v0442100, lotjagi3g1v0073000, lotjagi3g1v0395300, lotjagi4g1v0191000, lotjagi4g1v0435900, lotjagi4g1v0457600

Identifier: 13.4.2.6
Parent bin: Cell division > cytokinesis > cell-plate formation
